EMBL GEMs Deinococcus wulumuqiensis R13: Central Metabolism
Organism: Deinococcus wulumuqiensis R13
3 reactions and 5 genes.
The model file names no subsystems; reactions are grouped by the subsystem or pathway that their identifiers have in BiGG, VMH, KEGG or MetaCyc, so a group may be only a fragment of its pathway.

- Butanoyl-CoA ⇌ Isobutyryl-CoA in the cytosol. Isobutyryl-CoA mutase (EC 5.4.99.13), encoded by WP_017871483.1 and WP_025567349.1.
- Myo-Inositol + NAD+ → H+ + NADH + 2-Inosose in the cytosol. Inositol 2-dehydrogenase (EC 1.1.1.18), encoded by WP_017870545.1.
- Acetoacetate + Succinyl-CoA → Acetoacetyl-CoA + Succinate in the cytosol. 3-oxoacid CoA-transferase (Succinyl-CoA: acetoacetate) (EC 2.8.3.5), encoded by WP_025566703.1 or (WP_017869770.1 and WP_025566703.1).

Genes: WP_017871483.1, WP_025567349.1, WP_017870545.1, WP_025566703.1, WP_017869770.1